KBase model GCF_001189535.1: Valine, leucine and isoleucine degradation
Organism: Arsenicicoccus sp. oral taxon 190
24 reactions and 32 genes.
The model file names no subsystems; reactions are grouped by the subsystem or pathway that their identifiers have in BiGG, VMH, KEGG or MetaCyc, so a group may be only a fragment of its pathway.

reaction | equation | compartment | EC | gene rule | PMID
(2S,3S)-3-hydroxy-2-methylbutanoyl-CoA:NAD+ oxidoreductase | NAD + 2-methyl-3-hydroxy-butyryl-CoA <-> NADH + H+ + 2-Methylacetoacetyl-CoA | cytosol | 1.1.1.178, 1.1.1.35 | ADJ73_RS05940 and ADJ73_RS13110 and ADJ73_RS01055 and ADJ73_RS15605 and ADJ73_RS03405 | -
acetyl-CoA:propanoyl-CoA 2-C-acetyltransferase | Acetyl-CoA + Propionyl-CoA <-> CoA + 2-Methylacetoacetyl-CoA | cytosol | 2.3.1.16, 2.3.1.9 | ADJ73_RS15560 and ADJ73_RS00435 and ADJ73_RS09685 and ADJ73_RS13105 and ADJ73_RS02160 and ADJ73_RS12495 | -
2-methylpropanoyl-CoA:enzyme N6-(dihydrolipoyl)lysine S-(2-methylpropanoyl)transferase | Dihydrolipoamide + Isobutyryl-CoA <-> CoA + S-(2-Methylpropionyl)-dihydrolipoamide | cytosol | 2.3.1.168 | ADJ73_RS13835 and ADJ73_RS08220 | -
rxn07431 | Lipoamide + 2-Methyl-1-hydroxypropyl-TPP <-> TPP + S-(2-Methylpropionyl)-dihydrolipoamide | cytosol | 1.2.4.4 | ADJ73_RS08215 | -
rxn07434 | TPP + H+ + 3MOP -> CO2 + 2-Methyl-1-hydroxybutyl-TPP | cytosol | 1.2.4.4 | ADJ73_RS08215 | -
rxn07435 | Lipoamide + 2-Methyl-1-hydroxybutyl-TPP <-> TPP + S-(2-Methylbutanoyl)-dihydrolipoamide-E | cytosol | 1.2.4.4 | ADJ73_RS08215 | -
rxn07433 | Lipoamide + 3-Methyl-1-hydroxybutyl-TPP <-> TPP + S-(3-Methylbutanoyl)-dihydrolipoamide-E | cytosol | 1.2.4.4 | ADJ73_RS08215 | -
rxn07430 | TPP + H+ + 3-Methyl-2-oxobutanoate -> CO2 + 2-Methyl-1-hydroxypropyl-TPP | cytosol | 1.2.4.4 | ADJ73_RS08215 | -
rxn07432 | TPP + H+ + 4MOP <-> CO2 + 3-Methyl-1-hydroxybutyl-TPP | cytosol | 1.2.4.4 | ADJ73_RS08215 | -
3-methylbutanoyl-CoA:enzyme N6-(dihydrolipoyl)lysine S-(3-methylbutanoyl)transferase | Dihydrolipoamide + Isovaleryl-CoA <-> CoA + S-(3-Methylbutanoyl)-dihydrolipoamide-E | cytosol | 2.3.1.168 | ADJ73_RS13835 and ADJ73_RS08220 | -
(S)-2-methylbutanoyl-CoA:enzyme N6-(dihydrolipoyl)lysine S-(2-methylbutanoyl)transferase | Dihydrolipoamide + 2-Methylbutyryl-CoA <-> CoA + S-(2-Methylbutanoyl)-dihydrolipoamide-E | cytosol | 2.3.1.168 | ADJ73_RS13835 and ADJ73_RS08220 | -
(S)-3-Hydroxy-3-methylglutaryl-CoA hydro-lyase (trans-3-methylglutaconyl-CoA-forming) | HMG-CoA <-> H2O + 3-Methylglutaconyl-CoA | cytosol | 4.2.1.18 | ADJ73_RS15945 | -
3-Methylcrotonoyl-CoA:carbon-dioxide ligase (ADP-forming) | ATP + H2CO3 + Dimethylacryloyl-CoA <-> ADP + Phosphate + H+ + 3-Methylglutaconyl-CoA | cytosol | 6.4.1.4 | ADJ73_RS12565 or ADJ73_RS15995 | -
L-Isoleucine:2-oxoglutarate aminotransferase | 2-Oxoglutarate + L-Isoleucine <-> L-Glutamate + 3MOP | cytosol | 2.6.1.42 | ADJ73_RS15210 | -
L-Valine:2-oxoglutarate aminotransferase | 2-Oxoglutarate + L-Valine <-> L-Glutamate + 3-Methyl-2-oxobutanoate | cytosol | 2.6.1.42, 2.6.1.6 | ADJ73_RS15210 | -
L-Leucine:2-oxoglutarate aminotransferase | 2-Oxoglutarate + L-Leucine <-> L-Glutamate + 4MOP | cytosol | 2.6.1.42, 2.6.1.6, 2.6.1.67 | ADJ73_RS15210 | -
L-leucine:NAD+ oxidoreductase(deaminating) | H2O + NAD + L-Leucine <-> NADH + NH3 + H+ + 4MOP | cytosol | 1.4.1.9 | ADJ73_RS06545 | -
L-Valine:NAD+ oxidoreductase(deaminating) | H2O + NAD + L-Valine <-> NADH + NH3 + H+ + 3-Methyl-2-oxobutanoate | cytosol | 1.4.1.-, 1.4.1.23, 1.4.1.9 | ADJ73_RS06545 | -
(S)-3-Hydroxyisobutyryl-CoA hydro-lyase | H2O + Methacrylyl-CoA <-> (S)-3-Hydroxyisobutyryl-CoA | cytosol | 4.2.1.17 | ADJ73_RS13110 and ADJ73_RS08635 and ADJ73_RS08000 and ADJ73_RS08810 and ADJ73_RS05950 and ADJ73_RS02725 and ADJ73_RS09755 and ADJ73_RS12935 and ADJ73_RS00420 | -
(S)-3-Hydroxyisobutyryl-CoA hydrolase | H2O + (S)-3-Hydroxyisobutyryl-CoA -> CoA + H+ + 3-Hydroxyisobutyrate | cytosol | 3.1.2.4 | ADJ73_RS09260 | -
(2S,3S)-3-Hydroxy-2-methylbutanoyl-CoA hydro-liase | 2-methyl-3-hydroxy-butyryl-CoA <-> H2O + Tiglyl-CoA | cytosol | 4.2.1.17 | ADJ73_RS13110 and ADJ73_RS08635 and ADJ73_RS08000 and ADJ73_RS08810 and ADJ73_RS05950 and ADJ73_RS02725 and ADJ73_RS09755 and ADJ73_RS12935 and ADJ73_RS00420 | -
Methylmalonyl-CoA epimerase | L-methylmalonyl-CoA <-> D-methylmalonyl-CoA | cytosol | 5.1.99.1 | ADJ73_RS15565 | -
3-Methylbutanoyl-CoA:(acceptor) 2,3-oxidoreductase | FADH2 + Dimethylacryloyl-CoA -> FAD + H+ + Isovaleryl-CoA | cytosol | 1.3.8.4, 1.3.99.10, 1.3.99.3 | ADJ73_RS16000 | -
(R)-Methylmalonyl-CoA CoA-carbonylmutase | L-methylmalonyl-CoA <-> Succinyl-CoA | cytosol | 5.4.99.2 | ADJ73_RS15535 and ADJ73_RS16200 | -